DTTP biosynthesis in Elaeophora elaphi

Class: Pyrimidine metabolism. Proteins placed by automatic annotation (unreviewed entries).

Other members. Genes: A0A0R3S1W5
